Peptidoglycan biosynthesis - Yersinia fenwicki NZRM 4767
KEGG pathway yfe00550
Organism: Yersinia fenwicki NZRM 4767
Genes are placed on KEGG's reference pathway by orthology. The organism may not use every step.
Only part of this genome's gene assignments is listed here.
Class: Metabolism > Glycan biosynthesis and metabolism

Peptidoglycan is a macromolecule made of long aminosugar strands cross-linked by short peptides. It forms the cell wall in bacteria surrounding the cytoplasmic membrane. The glycan strands are typically comprised of repeating N-acetylglucosamine (GlcNAc) and N-acetylmuramic acid (MurNAc) disaccharides. Each MurNAc is linked to a peptide of three to five amino acid residues. Disaccharide subunits are first assembled on the cytoplasmic side of the bacterial membrane on a polyisoprenoid anchor (lipid I and II). Polymerization of disaccharide subunits by transglycosylases and cross-linking of glycan strands by transpeptidases occur on the other side of the membrane. Bacterial cell wall biosynthesis inhibitors form a major class of antibiotics.

Reactions:
UDP-N-acetyl-alpha-D-glucosamine => UDP-N-acetyl-3-(1-carboxyvinyl)-D-glucosamine. Phosphoenolpyruvate + UDP-N-acetyl-alpha-D-glucosamine <=> UDP-N-acetyl-3-(1-carboxyvinyl)-D-glucosamine + Orthophosphate (R00660, EC 2.5.1.7). Catalysed by UDP-N-acetylglucosamine 1-carboxyvinyltransferase: murA (ACF3VQ_02300).
UDP-N-acetylmuramoyl-L-alanyl-gamma-D-glutamyl-L-lysine + D-Alanyl-D-alanine => UDPMurNAc(oyl-L-Ala-D-gamma-Glu-L-Lys-D-Ala-D-Ala). ATP + UDP-N-acetylmuramoyl-L-alanyl-gamma-D-glutamyl-L-lysine + D-Alanyl-D-alanine <=> ADP + Orthophosphate + UDPMurNAc(oyl-L-Ala-D-gamma-Glu-L-Lys-D-Ala-D-Ala) (R04573, EC 6.3.2.10). Catalysed by UDP-N-acetylmuramoyl-tripeptide--D-alanyl-D-alanine ligase: murF (ACF3VQ_17360).
UDP-N-acetylmuramoyl-L-alanyl-gamma-D-glutamyl-meso-2,6-diaminopimelate + D-Alanyl-D-alanine => UDP-N-acetylmuramoyl-L-alanyl-D-glutamyl-6-carboxy-L-lysyl-D-alanyl-D-alanine. ATP + UDP-N-acetylmuramoyl-L-alanyl-gamma-D-glutamyl-meso-2,6-diaminopimelate + D-Alanyl-D-alanine <=> ADP + Orthophosphate + UDP-N-acetylmuramoyl-L-alanyl-D-glutamyl-6-carboxy-L-lysyl-D-alanyl-D-alanine (R04617, EC 6.3.2.10). Catalysed by UDP-N-acetylmuramoyl-tripeptide--D-alanyl-D-alanine ligase: murF.
di-trans,poly-cis-Undecaprenyl diphosphate => di-trans,poly-cis-Undecaprenyl phosphate. di-trans,poly-cis-Undecaprenyl diphosphate + H2O <=> di-trans,poly-cis-Undecaprenyl phosphate + Orthophosphate (R05627, EC 3.6.1.27). Catalysed by undecaprenyl-diphosphatase: bacA (ACF3VQ_02655); undecaprenyl-diphosphatase: ybjG (ACF3VQ_07545).

Other genes on the map:
mrcB (ACF3VQ_17075): penicillin-binding protein 1B [K05365; EC 2.4.99.28, 3.4.16.4]
mrcA (ACF3VQ_00955): penicillin-binding protein 1A [K05366; EC 2.4.99.28, 3.4.16.4]
mrdA (ACF3VQ_14820): penicillin-binding protein 2 [K05515; EC 3.4.16.4]
mrdB (ACF3VQ_14825): peptidoglycan glycosyltransferase [K05837; EC 2.4.99.28]
